ornithine-citrulline shuttle

Organism: Beta vulgaris subsp. vulgaris
Source: SugarbeetCyc enzyme list, placed on PMN pathways by enzyme name (computationally predicted pathway/genome database)

Reaction steps:
1. ammonium + L-glutamate + ATP => H+ + L-glutamine + ADP + phosphate (EC 6.3.1.2; GLUTAMINESYN-RXN)
   enzyme: glutamine synthetase, encoded by BV7_161400_SZDM, BV9_203080_DJDZ, BV_001510_JFAU, BV_017390_UAUR, BV_019730_ZKNH
2. 2 ATP + L-glutamine + hydrogen carbonate + H2O => L-glutamate + carbamoyl phosphate + 2 ADP + phosphate + 2 H+ (EC 6.3.5.5; CARBPSYN-RXN)
   enzyme: carbamoyl phosphate synthetase, encoded by BV7_159090_UZNE, BV4_074870_CKPZ, BV1_020030_WJSI
3. L-ornithine + carbamoyl phosphate <=> H+ + L-citrulline + phosphate (EC 2.1.3.3; ORNCARBAMTRANSFER-RXN)
   enzyme: ornithine carbamoyltransferase, encoded by BV3_056930_SJCG
   follows step 8
4. L-citrulline [in] => L-citrulline [out] (TRANS-RXN-227)
   enzyme: arginine/citrulline exchanger, encoded by BV9_220780_HCSW
5. L-citrulline [in] => L-citrulline [out] (TRANS-RXN-228)
   no enzyme is linked to this step in the database
6. H+ + L-citrulline + phosphate => L-ornithine + carbamoyl phosphate (EC 2.1.3.3; RXN-13482)
   no enzyme is linked to this step in the database
7. L-ornithine [in] => L-ornithine [out] (TRANS-RXN-229)
   no enzyme is linked to this step in the database
8. L-ornithine [in] => L-ornithine [out] (TRANS-RXN-230)
   enzyme: ornithine/ornithine exchanger, encoded by BV9_220780_HCSW
9. carbamoyl phosphate + ADP + H2O + H+ <=> ammonium + hydrogen carbonate + ATP (EC 2.7.2.2; CARBAMATE-KINASE-RXN)
   enzyme: carbamate kinase, encoded by BV7_159090_UZNE, BV4_074870_CKPZ, BV1_020030_WJSI
   follows step 6

Genes (10): BV7_161400_SZDM, BV9_203080_DJDZ, BV_001510_JFAU, BV_017390_UAUR, BV_019730_ZKNH, BV7_159090_UZNE, BV4_074870_CKPZ, BV1_020030_WJSI, BV3_056930_SJCG, BV9_220780_HCSW

Identifier: PWY-7060
Pathway class: Photosynthesis
Linked pathways: CO2 -> Calvin-Benson-Bassham cycle

Summary (from the reference record of this pathway):
In plants photorespiratory glycine oxidation in leaf mitochondria yields ammonia in large amounts. The excessive amount of cytotoxic ammonia inside mitochondria is refixed into glutamate in the chloroplasts [PMID 19555410] since the critical enzyme glutamate synthase (GOGAT) is exclusively located in the chloroplasts. However our knowledge about how ammonia is shuffled from mitochondria into chloroplasts is incomplete. The original thoughts are that ammonia itself is either actively or passively transported into chloroplasts and it is in the chloroplasts where ammonia is refixed. Two other proposals emerged since the discovery of a mitochondrial localized glutamine synthase which suggested that ammonia is refixed into glutamine within mitochondria [PMID 15273293] and transported, in the form of either glutamine [PMID 16143558] or citrulline [PMID 15273293, 8278506] into chloroplasts thereafter. In the form of citrulline, the ornithine-citrulline shuttle not only transfers ammonia from mitochondria to chloroplasts, it also simultaneously transfers one molecule of CO2 that is released from photorespiration back into chloroplasts for refixation. However, this proposed dual-functional shuttle comes with an energy cost. Comparing to the conventional proposal of direct ammonia transfer, it would consume two additional molecules of ATP. On the other hand, the glutamine-glutamate shuttle although only transfers ammonia would not cost any additional energy [PMID 16143558]. Up to date, there is not enough evidence to distinguish which one(s) of the three scenarios operate in vivo.
